Organism: Virgibacillus pantothenticus. Proteins placed by automatic annotation (unreviewed entries).

Sub-pathway: glycerone phosphate from L-rhamnose
Step 1 of 3: L-rhamnose isomerase (EC 5.3.1.14). Genes: rhaA (AFK71_09485, A0A0L0QJR4)
  L-rhamnopyranose = L-rhamnulose [RHEA:23160]
Step 3 of 3: rhamnulose-1-phosphate aldolase (EC 4.1.2.19). Genes: rhaD (AFK71_09480, A0A0L0QJT5)
  L-rhamnulose 1-phosphate = (S)-lactaldehyde + dihydroxyacetone phosphate [RHEA:19689]

Pathway: L-rhamnose degradation (carbohydrate degradation) in Virgibacillus pantothenticus.
